Vitamins and Cofactor Biosynthesis in Lutibacter agarilyticus DSM 29150
Subsystem of EMBL GEMs Lutibacter agarilyticus DSM 29150, a genome-scale metabolic model of Lutibacter agarilyticus DSM 29150. It holds 4 reactions and 4 genes.
The model file names no subsystems; reactions are grouped by the subsystem or pathway that their identifiers have in BiGG, VMH, KEGG or MetaCyc, so a group may be only a fragment of its pathway.

reaction | equation | compartment | EC | gene rule | PMID
Acyl Carrier Protein Synthase | CoA + H2O → 2 H+ + Pantetheine 4'-phosphate + Adenosine 3',5'-bisphosphate | cytosol | 3.6.1.- | WP_089381883.1 | -
Oxygen Independent coproporphyrinogen-III oxidase | 2 S-Adenosyl-L-methionine + Coproporphyrinogen III + 2 NADPH + 2 Ferredoxin (oxidized form 4:2) → 2 CO2 + 2 5'-Deoxyadenosine + 2 H+ + 2 L-Methionine + 2 NADP+ + Protoporphyrinogen IX + 2 Ferredoxin (reduced form 4:2) | cytosol | - | WP_089381002.1 | -
Protoporphyrinogen oxidase (anaerobic, menaquinone) | 3 Menaquinone 8 + Protoporphyrinogen IX → 3 Menaquinol 8 + Protoporphyrin | cytosol | - | WP_089380545.1 | -
Phosphopantothenate-cysteine ligase | D-4'-Phosphopantothenate + CTP + L-Cysteine → N-((R)-4-Phosphopantothenoyl)-L-cysteine + CDP + H+ + Phosphate | cytosol | 6.3.2.5 | WP_089380795.1 | -

Genes: WP_089381883.1, WP_089381002.1, WP_089380795.1, WP_089380545.1